Organism: Thermaurantimonas aggregans. Proteins placed by automatic annotation (unreviewed entries).

Sub-pathway: UDP-alpha-D-glucuronate from UDP-alpha-D-glucose
Step 1 of 1: UDP-glucose 6-dehydrogenase (EC 1.1.1.22). Genes: JCM31826_19430 (A0A401XN72)
  UDP-alpha-D-glucose + 2 NAD(+) + H2O = UDP-alpha-D-glucuronate + 2 NADH + 3 H(+) [RHEA:23596]

Pathway: UDP-alpha-D-glucuronate biosynthesis (nucleotide-sugar biosynthesis) in Thermaurantimonas aggregans.
